Arginine and proline metabolism - Deinococcus radiophilus
KEGG pathway drd00330
Organism: Deinococcus radiophilus (Prokaryotes > Bacteria > Deinococcota > Deinococcus)
The steps and any description are KEGG's general ones. This genome's genes are matched to them by orthology.
Class: Metabolism > Amino acid metabolism

Proline metabolism (module M00972, complete in this genome):
(1) L-Ornithine <=> L-Glutamate 5-semialdehyde. L-Ornithine + 2-Oxoglutarate <=> L-Glutamate 5-semialdehyde + L-Glutamate (R00667, EC 2.6.1.13). Catalysed by ornithine--oxo-acid transaminase: rocD (LMT64_05330).
(2) L-Glutamate 5-semialdehyde <=> (S)-1-Pyrroline-5-carboxylate. L-Glutamate 5-semialdehyde <=> (S)-1-Pyrroline-5-carboxylate + H2O (R03314). Non-enzymatic.
(3) (S)-1-Pyrroline-5-carboxylate <=> L-Proline. L-Proline + NAD+ <=> (S)-1-Pyrroline-5-carboxylate + NADH + H+ (R01248, EC 1.5.1.2). Catalysed by pyrroline-5-carboxylate reductase: proC (LMT64_05005). Alternatively: L-Proline + NADP+ <=> (S)-1-Pyrroline-5-carboxylate + NADPH + H+ (R01251, EC 1.5.1.2). Catalysed by pyrroline-5-carboxylate reductase: proC.
(4) L-Proline => (S)-1-Pyrroline-5-carboxylate. L-Proline + Quinone <=> (S)-1-Pyrroline-5-carboxylate + Hydroquinone (R01253, EC 1.5.5.2). Catalysed by proline dehydrogenase: LMT64_08575.

Polyamine biosynthesis, arginine => agmatine => putrescine => spermidine (module M00133, partly present):
(1) L-Arginine => Agmatine. L-Arginine <=> Agmatine + CO2 (R00566, EC 4.1.1.19). Catalysed by arginine decarboxylase: speA (LMT64_02370).
(2) Agmatine => Putrescine. Agmatine + H2O <=> Putrescine + Urea (R01157, EC 3.5.3.11). Catalysed by agmatinase: LMT64_11255.
(3) New starting compound: S-Adenosyl-L-methionine => S-Adenosylmethioninamine. Reaction R00178. No gene is listed for this step.
(4) S-Adenosylmethioninamine + Putrescine => Spermidine. Reaction R01920. No gene is listed for this step.

Further reactions:
* N-Acetylputrescine => N4-Acetylaminobutanal. N-Acetylputrescine + H2O + Oxygen <=> N4-Acetylaminobutanal + Ammonia + Hydrogen peroxide (R04025, EC 1.4.3.4). Catalysed by monoamine oxidase: LMT64_11460.
* L-Glutamate 5-semialdehyde => L-Glutamate. L-Glutamate 5-semialdehyde + NADP+ + H2O <=> L-Glutamate + NADPH + H+ (R13148, EC 1.2.1.88). Catalysed by 1-pyrroline-5-carboxylate dehydrogenase: pruA (LMT64_10435).
* L-Arginine => L-Ornithine. L-Arginine + H2O <=> L-Ornithine + Urea (R00551, EC 3.5.3.1). Catalysed by arginase: rocF (LMT64_00690).
* N(omega)-Hydroxyarginine => Nitric oxide. 2 N(omega)-Hydroxyarginine + Reduced flavodoxin + 2 Oxygen <=> 2 L-Citrulline + 2 Nitric oxide + Oxidized flavodoxin + 2 H2O (R11713, EC 1.14.14.47). Catalysed by nitric-oxide synthase, bacterial: LMT64_01325.
* 4-Guanidinobutanamide => 4-Guanidinobutanoate. 4-Guanidinobutanamide + H2O <=> 4-Guanidinobutanoate + Ammonia (R03180, EC 3.5.1.4). Catalysed by amidase: LMT64_04755, LMT64_04985.
* L-Arginine => N(omega)-Hydroxyarginine. 2 L-Arginine + 2 Reduced flavodoxin + 2 Oxygen <=> 2 N(omega)-Hydroxyarginine + 2 Oxidized flavodoxin + 2 H2O (R11712, EC 1.14.14.47). Catalysed by nitric-oxide synthase, bacterial: LMT64_01325.
* Agmatine => N-Carbamoylputrescine. Agmatine + H2O <=> N-Carbamoylputrescine + Ammonia (R01416, EC 3.5.3.12). Catalysed by agmatine deiminase: LMT64_09895.
* N-Carbamoylputrescine => Putrescine. N-Carbamoylputrescine + H2O <=> Putrescine + CO2 + Ammonia (R01152, EC 3.5.1.53). Catalysed by N-carbamoylputrescine amidase: aguB (LMT64_00685).
* Agmatine => N1-[(S)-3-amino-3-carboxypropyl]agmatine. N1-[(S)-3-amino-3-carboxypropyl]agmatine + NADP+ + H2O <=> Agmatine + L-Aspartate 4-semialdehyde + NADPH + H+ (R13291, EC 1.5.1.55). Catalysed by carboxyaminopropylagmatine dehydrogenase: LMT64_04595.
* N1-[(S)-3-amino-3-carboxypropyl]agmatine => N1-(3-Aminopropyl)agmatine. N1-[(S)-3-amino-3-carboxypropyl]agmatine <=> N1-(3-Aminopropyl)agmatine + CO2 (R13284, EC 4.1.1.127). Catalysed by carboxyaminopropylagmatine decarboxylase: nspC (LMT64_09810).
* L-Glutamate 5-semialdehyde => L-Glutamate. L-Glutamate 5-semialdehyde + NAD+ + H2O <=> L-Glutamate + NADH + H+ (R00245, EC 1.2.1.88). Catalysed by 1-pyrroline-5-carboxylate dehydrogenase: pruA.
* (S)-1-Pyrroline-5-carboxylate => L-Glutamate. (S)-1-Pyrroline-5-carboxylate + NAD+ + 2 H2O <=> L-Glutamate + NADH + H+ (R00707, EC 1.2.1.88). Catalysed by 1-pyrroline-5-carboxylate dehydrogenase: pruA.
* L-1-Pyrroline-3-hydroxy-5-carboxylate => Hydroxyproline. Hydroxyproline + NAD+ <=> L-1-Pyrroline-3-hydroxy-5-carboxylate + NADH + H+ (R03291, EC 1.5.1.2). Catalysed by pyrroline-5-carboxylate reductase: proC.
* L-1-Pyrroline-3-hydroxy-5-carboxylate => Hydroxyproline. Hydroxyproline + NADP+ <=> L-1-Pyrroline-3-hydroxy-5-carboxylate + NADPH + H+ (R03293, EC 1.5.1.2). Catalysed by pyrroline-5-carboxylate reductase: proC.
* L-4-Hydroxyglutamate semialdehyde => L-erythro-4-Hydroxyglutamate. L-erythro-4-Hydroxyglutamate + NADH + H+ <=> L-4-Hydroxyglutamate semialdehyde + NAD+ + H2O (R05051, EC 1.2.1.88). Catalysed by 1-pyrroline-5-carboxylate dehydrogenase: pruA.
* L-1-Pyrroline-3-hydroxy-5-carboxylate => L-erythro-4-Hydroxyglutamate. L-1-Pyrroline-3-hydroxy-5-carboxylate + NAD+ + 2 H2O <=> L-erythro-4-Hydroxyglutamate + NADH + H+ (R04444, EC 1.2.1.88). Catalysed by 1-pyrroline-5-carboxylate dehydrogenase: pruA.
* L-1-Pyrroline-3-hydroxy-5-carboxylate => L-erythro-4-Hydroxyglutamate. L-1-Pyrroline-3-hydroxy-5-carboxylate + NADP+ + 2 H2O <=> L-erythro-4-Hydroxyglutamate + NADPH + H+ (R04445, EC 1.2.1.88). Catalysed by 1-pyrroline-5-carboxylate dehydrogenase: pruA.

Modules complete in this genome:
* Proline degradation, proline => glutamate (M00970)
* Proline metabolism (M00972)
